Siroheme biosynthesis in Cyclobacterium lianum

Class: Porphyrin-containing compound metabolism. Proteins placed by automatic annotation (unreviewed entries).

Sub-pathway: sirohydrochlorin from precorrin-2
Step 1 of 1: precorrin-2 dehydrogenase (EC 1.3.1.76). Genes: SAMN04488057_102239 (A0A1M7K0G8)
  precorrin-2 + NAD(+) = sirohydrochlorin + NADH + 2 H(+) [RHEA:15613]
